Galactose metabolism in Salinibacter ruber DSM 13855

Class: Carbohydrate metabolism. Proteins placed by automatic annotation (unreviewed entries).

Member: UDP-glucose 4-epimerase (EC 5.1.3.2). Genes: galE (SRU_1772, Q2S1P2)
  UDP-alpha-D-glucose = UDP-alpha-D-galactose [RHEA:22168]
